Heme O biosynthesis in Acrocarpospora pleiomorpha

Class: Porphyrin-containing compound metabolism. Proteins placed by automatic annotation (unreviewed entries).

Sub-pathway: heme O from protoheme
Step 1 of 1: heme o synthase (EC 2.5.1.141). Genes: ctaB (Aple_074520, A0A5M3XYI7)
  heme b + (2E,6E)-farnesyl diphosphate + H2O = Fe(II)-heme o + diphosphate [RHEA:28070]
